Organism: Olea europaea
Source: MapMan bin assignment (PLAZA 5.0)

Genes assigned to this bin (1):
- Oeu031955.2

MapMan bin: Phytohormone action > abscisic acid > biosynthesis > zeaxanthin epoxidase (ABA1)
Identifier: 11.1.1.1
Parent bin: Phytohormone action > abscisic acid > biosynthesis
